Organism: Hymenobacter setariae. Proteins placed by automatic annotation (unreviewed entries).

Sub-pathway: L-alanine and anthranilate from L-kynurenine
Step 1 of 1: kynureninase (EC 3.7.1.3). Genes: kynU (FNT36_11395, A0A558BUA0)
  L-kynurenine + H2O = anthranilate + L-alanine + H(+) [RHEA:16813]
  3-hydroxy-L-kynurenine + H2O = 3-hydroxyanthranilate + L-alanine + H(+) [RHEA:25143]

Pathway: L-kynurenine degradation (amino-acid degradation) in Hymenobacter setariae.
